phosphatidylcholine acyl editing in Fistulifera solaris
Subsystem of 16bestgem Fistulifera solaris, a genome-scale metabolic model of Fistulifera solaris. It holds 3 reactions and 51 genes.

reaction | equation | compartment | EC | gene rule | PMID
long-chain acyl-CoA synthetase | a long-chain fatty acid + CoA + ATP → a long-chain fatty acyl-CoA + diphosphate + AMP | cytosol | - | (FisN_2Lh426 and FisN_2Hh426) or (FisN_33Lh039 and FisN_33Hh039) or (FisN_6Lh368 and FisN_6Hh368) or (FisN_6Lh119 and FisN_6Hh119) or (FisN_9Hh201 and FisN_9Lh201) or (FisN_14Hh316 and FisN_14Lh316) or (FisN_26Lh078 and FisN_26Hh078) or (FisN_16Hh085 and FisN_16Lh085) or (FisN_5Hh080 and FisN_5Lh080) or (FisN_9Lh213 and FisN_9Hh213) or (FisN_6Lh119 and FisN_2Lh426 and FisN_6Hh119 and FisN_2Hh426) or (FisN_5Lh284 and FisN_5Hh284) | -
1-acyl-sn-glycero-3-phosphocholine acyltransferase | an acyl-CoA + a 2-lysophosphatidylcholine ⇌ a phosphatidylcholine + CoA | cytosol | - | FisN_9Hu149 and FisN_9Lu163 | -
Lecithinase A | a phosphatidylcholine + H2O → a 2-lysophosphatidylcholine + a fatty acid + H+ | cytosol | - | (FisN_29Hh087 and FisN_29Lh087) or (FisN_11Lh341 and FisN_11Hh341) or (FisN_7Lh066 and FisN_5Lu066 and FisN_7Hh066) or (FisN_5Lh055 and FisN_5Hh055) or (FisN_27Lh125 and FisN_27Hh125) or (FisN_21Hh198 and FisN_26Hh016 and FisN_21Lh198 and FisN_26Lh016) or (FisN_5Lh502 and FisN_19Hh219 and FisN_19Lh219 and FisN_24Hh085 and FisN_2Lh461 and FisN_5Hh502 and FisN_2Hh461 and FisN_24Lh085) or (FisN_21Hh198 and FisN_21Lh198) or (FisN_4Lh586 and FisN_4Hh586) or (FisN_26Hh016 and FisN_26Lh016) or (FisN_11Lh128 and FisN_11Hh128) | -

Genes: FisN_9Hu149, FisN_9Lu163, FisN_29Hh087, FisN_29Lh087, FisN_11Lh341, FisN_11Hh341, FisN_7Lh066, FisN_5Lu066, FisN_7Hh066, FisN_5Lh055, FisN_5Hh055, FisN_27Lh125, FisN_27Hh125, FisN_21Hh198, FisN_26Hh016, FisN_21Lh198, FisN_26Lh016, FisN_5Lh502, FisN_19Hh219, FisN_19Lh219, FisN_24Hh085, FisN_2Lh461, FisN_5Hh502, FisN_2Hh461, FisN_24Lh085, FisN_4Lh586, FisN_4Hh586, FisN_11Lh128, FisN_11Hh128, FisN_2Lh426, FisN_2Hh426, FisN_33Lh039, FisN_33Hh039, FisN_6Lh368, FisN_6Hh368, FisN_6Lh119, FisN_6Hh119, FisN_9Hh201, FisN_9Lh201, FisN_14Hh316, FisN_14Lh316, FisN_26Lh078, FisN_26Hh078, FisN_16Hh085, FisN_16Lh085, FisN_5Hh080, FisN_5Lh080, FisN_9Lh213, FisN_9Hh213, FisN_5Lh284, FisN_5Hh284